Nitrotoluene degradation - Caldicellulosiruptor acetigenus 6A
KEGG pathway clc00633
Organism: Caldicellulosiruptor acetigenus 6A (Prokaryotes > Bacteria > other Bacillota > Caldicellulosiruptor)
Projected from a reference pathway through KEGG orthologs, so not all of it need apply to this organism.
Class: Metabolism > Xenobiotics biodegradation and metabolism

## Reactions
* 2,4-Diamino-6-nitrotoluene <=> 2,4-Diamino-6-hydroxylaminotoluene (R08034, EC 1.2.7.1, 1.2.7.4). Catalysed by pyruvate ferredoxin oxidoreductase alpha subunit: Calla_1720, Calla_1121; pyruvate ferredoxin oxidoreductase beta subunit: Calla_1719; pyruvate ferredoxin oxidoreductase delta subunit: Calla_1721; pyruvate ferredoxin oxidoreductase gamma subunit: Calla_1722, Calla_1122; anaerobic carbon-monoxide dehydrogenase iron sulfur subunit: Calla_0062, Calla_2154, Calla_1293; anaerobic carbon-monoxide dehydrogenase catalytic subunit: Calla_2155.
